# Ubiquinone and other terpenoid-quinone biosynthesis - Rhizobium lentis
KEGG pathway rln00130
Organism: Rhizobium lentis (Prokaryotes > Bacteria > Alphaproteobacteria > Rhizobium)
Projected from a reference pathway through KEGG orthologs, so not all of it need apply to this organism.
Class: Metabolism > Metabolism of cofactors and vitamins

[Ubiquinone biosynthesis, prokaryotes, chorismate (+ polyprenyl-PP) => ubiquinol (module M00117, partly present)]
1) Chorismate <=> 4-Hydroxybenzoate. Reaction R01302. No gene is listed for this step.
2) 4-Hydroxybenzoate + all-trans-Polyprenyl diphosphate => 4-Hydroxy-3-polyprenylbenzoate. all-trans-Polyprenyl diphosphate + 4-Hydroxybenzoate <=> 4-Hydroxy-3-polyprenylbenzoate + Diphosphate (R05000, EC 2.5.1.39). Catalysed by 4-hydroxybenzoate polyprenyltransferase: J0663_13200.
3) 4-Hydroxy-3-polyprenylbenzoate => 2-Polyprenylphenol. Reaction R04985. No gene is listed for this step.
4) 2-Polyprenylphenol => 2-Polyprenyl-6-hydroxyphenol. Reaction R08768. No gene is listed for this step.
5) 2-Polyprenyl-6-hydroxyphenol => 2-Polyprenyl-6-methoxyphenol. 2-Polyprenyl-6-hydroxyphenol + S-Adenosyl-L-methionine <=> 2-Polyprenyl-6-methoxyphenol + S-Adenosyl-L-homocysteine (R08769, EC 2.1.1.222). Catalysed by 2-polyprenyl-6-hydroxyphenyl methylase / 3-demethylubiquinone-9 3-methyltransferase: ubiG (J0663_06720).
6) 2-Polyprenyl-6-methoxyphenol => 2-Methoxy-6-all-trans-polyprenyl-1,4-benzoquinol. 2-Polyprenyl-6-methoxyphenol + Oxygen <=> 2-Methoxy-6-all-trans-polyprenyl-1,4-benzoquinol + H2O (R12658, EC 1.14.13.-). Catalysed by 2-octaprenyl-6-methoxyphenol hydroxylase: J0663_07870, J0663_19210.
7) 2-Methoxy-6-all-trans-polyprenyl-1,4-benzoquinol => 5-Methoxy-2-methyl-3-(all-trans-polyprenyl)benzene-1,4-diol. S-Adenosyl-L-methionine + 2-Methoxy-6-all-trans-polyprenyl-1,4-benzoquinol <=> S-Adenosyl-L-homocysteine + 5-Methoxy-2-methyl-3-(all-trans-polyprenyl)benzene-1,4-diol (R09737, EC 2.1.1.201). Catalysed by demethylmenaquinone methyltransferase / 2-methoxy-6-polyprenyl-1,4-benzoquinol methylase: ubiE (J0663_10545).
8) 5-Methoxy-2-methyl-3-(all-trans-polyprenyl)benzene-1,4-diol => 3-Demethylubiquinol. 5-Methoxy-2-methyl-3-(all-trans-polyprenyl)benzene-1,4-diol + Reduced acceptor + Oxygen <=> 3-Demethylubiquinol + Acceptor + H2O (R12067, EC 1.14.99.60). Catalysed by 3-demethoxyubiquinol 3-hydroxylase: J0663_21340.
9) 3-Demethylubiquinol => Ubiquinol. S-Adenosyl-L-methionine + 3-Demethylubiquinol <=> S-Adenosyl-L-homocysteine + Ubiquinol (R12657, EC 2.1.1.64). Catalysed by 2-polyprenyl-6-hydroxyphenyl methylase / 3-demethylubiquinone-9 3-methyltransferase: ubiG.

[Further reactions]
* Demethylmenaquinol => Menaquinol. Demethylmenaquinol + S-Adenosyl-L-methionine <=> Menaquinol + S-Adenosyl-L-homocysteine (R09736, EC 2.1.1.163). Catalysed by demethylmenaquinone methyltransferase / 2-methoxy-6-polyprenyl-1,4-benzoquinol methylase: ubiE.
* Phylloquinone => Phylloquinol. Phylloquinone + NADH + H+ <=> Phylloquinol + NAD+ (R03816, EC 1.6.5.2). Catalysed by NAD(P)H dehydrogenase (quinone): J0663_01325.
* Links 2-Polyprenyl-3-methyl-6-methoxy-1,4-benzoquinone and 2-Polyprenyl-3-methyl-5-hydroxy-6-methoxy-1,4-benzoquinone. 2-Polyprenyl-3-methyl-6-methoxy-1,4-benzoquinone + Reduced acceptor + Oxygen <=> 2-Polyprenyl-3-methyl-5-hydroxy-6-methoxy-1,4-benzoquinone + Acceptor + H2O (R08775, EC 1.14.13.-). Catalysed by 3-demethoxyubiquinol 3-hydroxylase: J0663_21340.
* Menaquinone => Menaquinol. Menaquinone + H+ + NADH <=> Menaquinol + NAD+ (R02964, EC 1.6.5.2). Catalysed by NAD(P)H dehydrogenase (quinone): J0663_01325.
* 3-(4-Hydroxyphenyl)pyruvate => Homogentisate. 3-(4-Hydroxyphenyl)pyruvate + Oxygen <=> Homogentisate + CO2 (R02521, EC 1.13.11.27). Catalysed by 4-hydroxyphenylpyruvate dioxygenase: hppD (J0663_17690).
* 2-Polyprenyl-6-methoxyphenol + Oxygen <=> 2-Polyprenyl-6-methoxy-1,4-benzoquinone + H2O (R08773, EC 1.14.13.-). Catalysed by 2-octaprenyl-6-methoxyphenol hydroxylase: J0663_07870, J0663_19210.
* 2-Polyprenyl-6-methoxy-1,4-benzoquinone + S-Adenosyl-L-methionine <=> 2-Polyprenyl-3-methyl-6-methoxy-1,4-benzoquinone + S-Adenosyl-L-homocysteine (R08774). Catalysed by demethylmenaquinone methyltransferase / 2-methoxy-6-polyprenyl-1,4-benzoquinol methylase: ubiE.
